One subsystem of EMBL GEMs Pseudodonghicola xiamenensis DSM 18339, a genome-scale metabolic model of Pseudodonghicola xiamenensis DSM 18339: 5 reactions and 5 genes.
The model file names no subsystems; reactions are grouped by the subsystem or pathway that their identifiers have in BiGG, VMH, KEGG or MetaCyc, so a group may be only a fragment of its pathway.

1. Acyl Carrier Protein Synthase, EC 3.6.1.-
   Coenzyme A + H2O => 2 H+ + Pantetheine 4'-phosphate + Adenosine 3',5'-bisphosphate  (cytosol)
   Genes: WP_028092731.1

2. Oxygen Independent coproporphyrinogen-III oxidase
   2 S-Adenosyl-L-methionine + Coproporphyrinogen III + 2 Nicotinamide adenine dinucleotide phosphate - reduced + 2 Ferredoxin (oxidized form 4:2) => 2 CO2 + 2 5'-Deoxyadenosine + 2 H+ + 2 L-Methionine + 2 Nicotinamide adenine dinucleotide phosphate + Protoporphyrinogen IX + 2 Ferredoxin (reduced form 4:2)  (cytosol)
   Genes: WP_084437004.1

3. Protoporphyrinogen oxidase (anaerobic, menaquinone)
   3 Menaquinone 8 + Protoporphyrinogen IX => 3 Menaquinol 8 + Protoporphyrin  (cytosol)
   Genes: WP_028091859.1

4. 5,10-methylenetetrahydrofolate reductase (FADH2), EC 1.7.99.5
   Flavin adenine dinucleotide reduced + H+ + 5,10-Methylenetetrahydrofolate => 5-Methyltetrahydrofolate + Flavin adenine dinucleotide oxidized  (cytosol)
   Genes: WP_028094180.1

5. Phosphopantothenate-cysteine ligase, EC 6.3.2.5
   D-4'-Phosphopantothenate + CTP + L-Cysteine => N-((R)-4-Phosphopantothenoyl)-L-cysteine + CDP + H+ + Phosphate  (cytosol)
   Genes: WP_028093224.1

Subsystem: Vitamins and Cofactor Biosynthesis